7-cyano-7-deazaguanine biosynthesis in Lysobacter antibioticus

Class: Purine metabolism. Proteins placed by automatic annotation (unreviewed entries).

Member: 6-carboxytetrahydropterin synthase (EC 4.1.2.50). Genes: queD (LA76x_4347, A0A0S2FG02)
  7,8-dihydroneopterin 3'-triphosphate + H2O = 6-carboxy-5,6,7,8-tetrahydropterin + triphosphate + acetaldehyde + 2 H(+) [RHEA:27966]
Member: 7-carboxy-7-deazaguanine synthase (EC 4.3.99.3). Genes: queE (LA76x_1263, A0A0S2F786)
  6-carboxy-5,6,7,8-tetrahydropterin + H(+) = 7-carboxy-7-carbaguanine + NH4(+) [RHEA:27974]
Member: 7-cyano-7-deazaguanine synthase (EC 6.3.4.20). Genes: queC (LA76x_1264, A0A0S2F7B4)
  7-carboxy-7-carbaguanine + NH4(+) + 2 ATP = 7-cyano-7-carbaguanine + 2 AMP + 2 diphosphate + 2 H(+) [RHEA:27982]
